L-phenylalanine degradation in Pacificitalea manganoxidans

Class: Amino-acid degradation. Proteins placed by automatic annotation (unreviewed entries).

Other members. Genes: CBW24_07135 (A0A291LYR7)
